Organism: Spongiibacter nanhainus. Proteins placed by automatic annotation (unreviewed entries).

Sub-pathway: GDP-alpha-D-mannose from alpha-D-mannose 1-phosphate (GTP route)
Step 1 of 1: mannose-1-phosphate guanylyltransferase (EC 2.7.7.13). Genes: I6N98_06235 (A0A7T4R4G1)
  alpha-D-mannose 1-phosphate + GTP + H(+) = GDP-alpha-D-mannose + diphosphate [RHEA:15229]

Pathway: GDP-alpha-D-mannose biosynthesis (nucleotide-sugar biosynthesis) in Spongiibacter nanhainus.
